# Circadian rhythm - fly - Pongo pygmaeus (Bornean orangutan)
KEGG pathway ppyg04711
Organism: Pongo pygmaeus (Bornean orangutan) (Eukaryotes > Animals > Mammals > Primates)
Projected from a reference pathway through KEGG orthologs, so not all of it need apply to this organism.
Class: Organismal Systems > Environmental adaptation

## Interactions and regulation (reference wiring, genes placed by orthology)
- Key: -> activation, -| inhibition, => induced expression, =| repressed expression, --- binding, -+- dissociation, ..> indirect effect, -/- lost interaction, ... state change.
- CSNK1E phosphorylates PER2
- PER2 -> the complex of CSNK1E + PER2
- the complex of CSNK1E + PER2 ... the complex of CSNK1E + PER2
- the complex of CSNK1E + PER2 ... the complex of CSNK1E + PER2
- the complex of CSNK1E + PER2 -| the complex of BMAL1 + CLOCK
- the complex of BMAL1 + CLOCK => PER2; HLF
- HLF => CLOCK; BMAL1
- the complex of LSM12 + ATXN2/ATXN2L -> PER2 (indirect effect)

## Genes
- CLOCK (129034790): (RefSeq) circadian locomoter output cycles protein kaput isoform X1 [K02223; EC 2.3.1.48]
- BMAL1 (129007100): aryl hydrocarbon receptor nuclear translocator-like protein 1 [K02296]
- PER2 (129031454): (RefSeq) period circadian protein homolog 2 [K02633]
- GSK3B (129033779): (RefSeq) glycogen synthase kinase-3 beta isoform X1 [K03083; EC 2.7.11.26]
- CSNK1E (129023076): (RefSeq) casein kinase I isoform X2 [K08960; EC 2.7.11.1]
- HLF (129017436): hepatic leukemia factor [K09057]
- ATXN2 (129009350): ataxin-2 [K23625]
- ATXN2L (129015826): ataxin-2 [K23625]
- LSM12 (129017342): protein LSM12 [K23643]
